Organism: Asparagus officinalis
Source: MapMan bin assignment (PLAZA 5.0)

Genes assigned to this bin (3):
- evm.TU.AsparagusV1_07.3784.V1.1
- evm.TU.AsparagusV1_03.1201.V1.1
- evm.TU.AsparagusV1_07.3891.V1.1

MapMan bin: Protein biosynthesis > translation initiation > Pre-Initiation Complex (PIC) module > eIF1 PIC assembly factor activity > assembly factor (eIF1)
Identifier: 17.4.1.1.1
Parent bin: Protein biosynthesis > translation initiation > Pre-Initiation Complex (PIC) module > eIF1 PIC assembly factor activity
